Biotin metabolism - Diaphorobacter sp. HDW4A
KEGG pathway dih00780
Organism: Diaphorobacter sp. HDW4A (Prokaryotes > Bacteria > Betaproteobacteria > Diaphorobacter)
The steps and any description are KEGG's general ones. This genome's genes are matched to them by orthology.
Class: Metabolism > Metabolism of cofactors and vitamins

Biotin (vitamin H or vitamin B7) is the essential cofactor of biotin-dependent carboxylases, such as pyruvate carboxylase and acetyl-CoA carboxylase. Mammals cannot synthesize biotin, while in bacteria, fungi, and plants it is synthesized from pimelate thioester through different pathways. In E. coli and many organisms, pimelate thioester is derived from malonyl-ACP. The pathway starts with the methylation to malonyl-ACP methyl ester, followed by the fatty acid chain elongation cycle to form pimeloyl-ACP methyl ester, which is then demethylated to form pimeloyl-ACP. Pimeloyl-ACP is converted to biotin through the final four steps in the biotin bicyclic ring assembly, which are conserved among biotin-producing organisms. In B. subtilis, biotin is derived from pimeloyl-ACP formed by oxidative cleavage of long-chain acyl-ACPs. Some bacteria synthesize biotin from pimeloyl-CoA derived from pimelate. Biotin is covalently attached to biotin-dependent carboxylase by biotin protein ligase, also known as holocarboxylase synthase in mammals, to form an active holocarboxylase. After degradation of the biotinylated carboxylase into biocytin, it is further degraded by biotinidase to release free biotin, which is recycled in holocarboxylase synthesis. Biotin is catabolized by beta-oxidation of the valeric acid side chain or oxidation of sulfur in the heterocyclic ring.

## Pimeloyl-ACP biosynthesis, BioC-BioH pathway, malonyl-ACP => pimeloyl-ACP (module M00572, partly present)
Step 1: Malonyl-[acyl-carrier protein] => Malonyl-[acp] methyl ester. S-Adenosyl-L-methionine + Malonyl-[acyl-carrier protein] <=> S-Adenosyl-L-homocysteine + Malonyl-[acp] methyl ester (R09543, EC 2.1.1.197). Catalysed by malonyl-CoA O-methyltransferase: G7047_28695.
Step 2: Malonyl-[acp] methyl ester => 3-Ketoglutaryl-[acp] methyl ester. Malonyl-[acp] methyl ester + Malonyl-[acyl-carrier protein] <=> 3-Ketoglutaryl-[acp] methyl ester + CO2 + Acyl-carrier protein (R10115, EC 2.3.1.179, 2.3.1.41). Catalysed by 3-oxoacyl-[acyl-carrier-protein] synthase I: G7047_13250, G7047_14430, fabB (G7047_19625), G7047_24270; 3-oxoacyl-[acyl-carrier-protein] synthase II: G7047_14415, fabF (G7047_27800), fabF (G7047_01170).
Step 3: 3-Ketoglutaryl-[acp] methyl ester => 3-Hydroxyglutaryl-[acp] methyl ester. 3-Ketoglutaryl-[acp] methyl ester + NADPH + H+ <=> 3-Hydroxyglutaryl-[acp] methyl ester + NADP+ (R10116, EC 1.1.1.100). Catalysed by 3-oxoacyl-[acyl-carrier protein] reductase: fabG (G7047_14420), G7047_14520, G7047_18985, G7047_21150, G7047_26175, G7047_26555, G7047_28640, G7047_00920, fabG (G7047_01160), G7047_07625, G7047_09015, G7047_10020, G7047_11790.
Step 4: 3-Hydroxyglutaryl-[acp] methyl ester => Enoylglutaryl-[acp] methyl ester. 3-Hydroxyglutaryl-[acp] methyl ester <=> Enoylglutaryl-[acp] methyl ester + H2O (R10117, EC 4.2.1.59). Catalysed by 3-hydroxyacyl-[acyl-carrier-protein] dehydratase: fabZ (G7047_12690).
Step 5: Enoylglutaryl-[acp] methyl ester => Glutaryl-[acp] methyl ester. Enoylglutaryl-[acp] methyl ester + NADPH + H+ <=> Glutaryl-[acp] methyl ester + NADP+ (R10118, EC 1.3.1.10). Catalysed by enoyl-[acyl-carrier protein] reductase I: fabI (G7047_11745).
Step 6: Glutaryl-[acp] methyl ester => 3-Ketopimeloyl-[acp] methyl ester. Glutaryl-[acp] methyl ester + Malonyl-[acyl-carrier protein] <=> 3-Ketopimeloyl-[acp] methyl ester + CO2 + Acyl-carrier protein (R10119, EC 2.3.1.179, 2.3.1.41). Catalysed by 3-oxoacyl-[acyl-carrier-protein] synthase I: G7047_13250, G7047_14430, fabB, G7047_24270; 3-oxoacyl-[acyl-carrier-protein] synthase II: G7047_14415, fabF.
Step 7: 3-Ketopimeloyl-[acp] methyl ester => 3-Hydroxypimeloyl-[acp] methyl ester. 3-Ketopimeloyl-[acp] methyl ester + NADPH + H+ <=> 3-Hydroxypimeloyl-[acp] methyl ester + NADP+ (R10120, EC 1.1.1.100). Catalysed by 3-oxoacyl-[acyl-carrier protein] reductase: fabG, G7047_14520, G7047_18985, G7047_21150, G7047_26175, G7047_26555, G7047_28640, G7047_00920, G7047_07625, G7047_09015, G7047_10020, G7047_11790.
Step 8: 3-Hydroxypimeloyl-[acp] methyl ester => Enoylpimeloyl-[acp] methyl ester. 3-Hydroxypimeloyl-[acp] methyl ester <=> Enoylpimeloyl-[acp] methyl ester + H2O (R10121, EC 4.2.1.59). Catalysed by 3-hydroxyacyl-[acyl-carrier-protein] dehydratase: fabZ.
Step 9: Enoylpimeloyl-[acp] methyl ester => Pimeloyl-[acyl-carrier protein] methyl ester. Enoylpimeloyl-[acp] methyl ester + NADPH + H+ <=> Pimeloyl-[acyl-carrier protein] methyl ester + NADP+ (R10122, EC 1.3.1.10). Catalysed by enoyl-[acyl-carrier protein] reductase I: fabI.
Step 10: Pimeloyl-[acyl-carrier protein] methyl ester => Pimeloyl-[acyl-carrier protein]. Reaction R09725. No gene is listed for this step.

## Further reactions
- Dethiobiotin => Biotin. Dethiobiotin + Sulfur donor + 2 S-Adenosyl-L-methionine + 2 e- + 2 H+ <=> Biotin + 2 L-Methionine + 2 5'-Deoxyadenosine (R01078, EC 2.8.1.6). Catalysed by biotin synthase: bioB (G7047_08265).
- Biotin => Biotinyl-5'-AMP. ATP + Biotin <=> Diphosphate + Biotinyl-5'-AMP (R01074, EC 6.3.4.15). Catalysed by BirA family transcriptional regulator, biotin operon repressor / biotin---[acetyl-CoA-carboxylase] ligase: G7047_26270.
- Biotinyl-5'-AMP => Holo-[carboxylase]. Biotinyl-5'-AMP + Apo-[carboxylase] <=> AMP + Holo-[carboxylase] (R05145, EC 6.3.4.15). Catalysed by BirA family transcriptional regulator, biotin operon repressor / biotin---[acetyl-CoA-carboxylase] ligase: G7047_26270.
- Biotin sulfoxide => Biotin. Biotin sulfoxide + NADPH + H+ <=> Biotin + NADP+ + H2O (R10127, EC 1.-.-.-). Catalysed by biotin/methionine sulfoxide reductase: G7047_24895.
